MapMan bin: Nucleotide metabolism > purines > salvage pathway > hypoxanthine/guanine phosphoribosyltransferase
Species: Oryza brachyantha
Database: MapMan bin assignment (PLAZA 5.0)
Identifier: 6.1.3.2
Parent bin: Nucleotide metabolism > purines > salvage pathway

Genes assigned to this bin (1):
- OB05G15200
